2-methylcitrate cycle I in Corynebacterium pseudopelargi
Subsystem of Corynebacterium-Pseudopelargi (paromita98/RECONSTRUCTION-OF-GENOME-SCALE-METABOLIC-MODEL), a genome-scale metabolic model of Corynebacterium pseudopelargi. It holds 4 reactions and 1 gene.

1. Propanoate:CoA ligase (AMP-forming) (rxn00674_c0), EC 6.2.1.17
   ATP + CoA + Propionate => PPi + H+ + AMP + Propionyl-CoA  (cytosol)
   KEGG R00925; MetaNetX MNXR106753

2. ATP:propanoate adenylyltransferase (rxn00986_c0), EC 6.2.1.17
   ATP + Propionate => PPi + Propionyladenylate  (cytosol)
   KEGG R01354; MetaNetX MNXR106947

3. Propionyladenylate:CoA propionyltransferase (rxn00675_c0), EC 6.2.1.17
   CoA + Propionyladenylate => H+ + AMP + Propionyl-CoA  (cytosol)
   KEGG R00926; MetaNetX MNXR106754

4. (2S,3R)-3-Hydroxybutane-1,2,3-tricarboxylate hydro-lyase (rxn03061_c0), EC 4.2.1.99
   Methylisocitrate <=> H2O + cis-2-Methylaconitate  (cytosol)
   Genes: NZ_CP033898_1_1172510_1169700
   KEGG R04425; MetaNetX MNXR101580